One subsystem of ecModel (Yeast-Species-GEMs, ec_Schizosaccharomyces_pombe_GEM), a genome-scale metabolic model of Schizosaccharomyces pombe: 44 reactions and 16 genes.

reaction | equation | compartment | EC | gene rule | PMID
2-deoxy-D-arabino-heptulosonate 7-phosphate synthetase (arm) | D-erythrose 4-phosphate + H2O + phosphoenolpyruvate => pmet_r_0020 | mitochondrion | - | ARO3 or ARO4 | -
2-deoxy-D-arabino-heptulosonate 7-phosphate synthetase (No1) | pmet_r_0020 [mitochondrion] + 2.2769e-06 prot_Q09755 [cytoplasm] => 7-phospho-2-dehydro-3-deoxy-D-arabino-heptonic acid [mitochondrion] + phosphate [mitochondrion] | several | - | ARO3 | -
2-deoxy-D-arabino-heptulosonate 7-phosphate synthetase (No2) | pmet_r_0020 [mitochondrion] + 2.2769e-06 prot_Q9UT09 [cytoplasm] => 7-phospho-2-dehydro-3-deoxy-D-arabino-heptonic acid [mitochondrion] + phosphate [mitochondrion] | several | - | ARO4 | -
3-deoxy-D-arabino-heptulosonate 7-phosphate synthetase (arm) | D-erythrose 4-phosphate + H2O + phosphoenolpyruvate => pmet_r_0042 | cytoplasm | - | ARO4 or ARO3 | -
3-deoxy-D-arabino-heptulosonate 7-phosphate synthetase (No1) | 2.2769e-06 prot_Q9UT09 + pmet_r_0042 => 7-phospho-2-dehydro-3-deoxy-D-arabino-heptonic acid + phosphate | cytoplasm | - | ARO4 | -
3-dehydroquinate synthase (No1) | 7-phospho-2-dehydro-3-deoxy-D-arabino-heptonic acid + 8.9606e-07 prot_Q9P7R0 => 3-dehydroquinate + phosphate | cytoplasm | - | ARO1 | -
3-dehydroquinate dehydratase (No1) | 3-dehydroquinate + 8.9606e-07 prot_Q9P7R0 => 3-dehydroshikimate + H2O | cytoplasm | - | ARO1 | -
shikimate dehydrogenase (No1) | 3-dehydroshikimate + H+ + NADPH + 2.898e-06 prot_Q9P7R0 => NADP(+) + shikimate | cytoplasm | - | ARO1 | -
prephenate dehydrogenase (NADP) (No1) | NADP(+) + prephenate + 1.0562e-05 prot_O60078 => 3-(4-hydroxyphenyl)pyruvate + CO2 + NADPH | cytoplasm | - | TYR1 | -
tyrosine transaminase (No1) | 3-(4-hydroxyphenyl)pyruvate + L-glutamate + 2.3148e-07 prot_O14192 => 2-oxoglutarate + L-tyrosine | cytoplasm | - | ARO8 | -
aspartate transaminase (arm) | 2-oxoglutarate + L-aspartate => pmet_r_0216 | cytoplasm | - | AAT2 or AAT1 | -
aspartate transaminase (No1) | pmet_r_0216 + 8.6266e-07 prot_O42652 => L-glutamate + oxaloacetate | cytoplasm | - | AAT2 | -
2-aminoadipate transaminase (arm) | 2-oxoadipic acid + L-glutamate => pmet_r_0018 | cytoplasm | - | ARO8 or BNA3 | -
2-aminoadipate transaminase (No1) | pmet_r_0018 + 2.3148e-07 prot_O14192 => 2-oxoglutarate + L-2-aminoadipate | cytoplasm | - | ARO8 | -
L-erythro-4-hydroxyglutamate:2-oxoglutarate aminotransferase (No1) | 2-oxoglutarate + erythro-4-hydroxy-L-glutamic acid + 8.6266e-07 prot_O42652 => 4-hydroxy-2-oxoglutarate + L-glutamate | cytoplasm | - | AAT2 | -
histidinol-phosphate transaminase (No1) | 3-(imidazol-4-yl)-2-oxopropyl dihydrogen phosphate + L-glutamate + 8.9606e-08 prot_P36605 => 2-oxoglutarate + L-histidinol phosphate | cytoplasm | - | HIS5 | -
phenylalanine transaminase (No1) | 2-oxoglutarate + L-phenylalanine + 2.3148e-07 prot_O14192 => keto-phenylpyruvate + L-glutamate | cytoplasm | - | ARO8 | -
phenylalanine transaminase (reversible) (No1) | keto-phenylpyruvate + L-glutamate + 2.3148e-07 prot_O14192 => 2-oxoglutarate + L-phenylalanine | cytoplasm | - | ARO8 | -
tryptophan transaminase (No1) | 2-oxoglutarate + L-tryptophan + 7.9365e-07 prot_O14192 => indole-3-pyruvate + L-glutamate | cytoplasm | - | ARO8 | -
aspartate transaminase (reversible) (arm) | L-glutamate + oxaloacetate => pmet_r_0216_REV | cytoplasm | - | AAT2 or AAT1 | -
aspartate transaminase (reversible) (No1) | 4.8393e-07 prot_O42652 + pmet_r_0216_REV => 2-oxoglutarate + L-aspartate | cytoplasm | - | AAT2 | -
2-aminoadipate transaminase (reversible) (arm) | 2-oxoglutarate + L-2-aminoadipate => pmet_r_0018_REV | cytoplasm | - | ARO8 or BNA3 | -
2-aminoadipate transaminase (reversible) (No1) | 9.992e-07 prot_O14192 + pmet_r_0018_REV => 2-oxoadipic acid + L-glutamate | cytoplasm | - | ARO8 | -
2-aminoadipate transaminase (reversible) (No2) | 4.5612e-05 prot_O14209 + pmet_r_0018_REV => 2-oxoadipic acid + L-glutamate | cytoplasm | - | BNA3 | -
tyrosine transaminase (reversible) (No1) | 2-oxoglutarate + L-tyrosine + 5.5556e-07 prot_O14192 => 3-(4-hydroxyphenyl)pyruvate + L-glutamate | cytoplasm | - | ARO8 | -
aspartate transaminase (reversible) (No2) | 4.8393e-07 prot_O94320 + pmet_r_0216_REV => 2-oxoglutarate + L-aspartate | cytoplasm | - | AAT1 | -
2-aminoadipate transaminase (No2) | pmet_r_0018 + 2.3148e-05 prot_O14209 => 2-oxoglutarate + L-2-aminoadipate | cytoplasm | - | BNA3 | -
aspartate transaminase (No2) | pmet_r_0216 + 8.6266e-07 prot_O94320 => L-glutamate + oxaloacetate | cytoplasm | - | AAT1 | -
shikimate kinase (No1) | ATP + shikimate + 4.6296e-06 prot_Q9P7R0 => 3-phosphoshikimic acid + ADP + H+ | cytoplasm | - | ARO1 | -
3-phosphoshikimate 1-carboxyvinyltransferase (No1) | 3-phosphoshikimic acid + phosphoenolpyruvate + 8.2672e-06 prot_Q9P7R0 => 5-O-(1-carboxyvinyl)-3-phosphoshikimic acid + phosphate | cytoplasm | - | ARO1 | -
chorismate synthase (No1) | 5-O-(1-carboxyvinyl)-3-phosphoshikimic acid + 0.00031928 prot_O74413 => chorismate + phosphate | cytoplasm | - | ARO2 | -
anthranilate synthase (No1) | chorismate + L-glutamine + 0.00047893 prot_O94582 + 0.00047893 prot_Q92370 => anthranilate + H+ + L-glutamate + pyruvate | cytoplasm | - | TRP2 and TRP3 | -
anthranilate phosphoribosyltransferase (No1) | anthranilate + PRPP + 9.5785e-05 prot_O60122 => diphosphate + N-(5-phospho-beta-D-ribosyl)anthranilate | cytoplasm | - | TRP4 | -
chorismate mutase (No1) | chorismate + 7.6947e-07 prot_O13739 => prephenate | cytoplasm | - | ARO7 | -
prephenate dehydratase (No1) | H+ + prephenate + 1.4378e-07 prot_O14361 => CO2 + H2O + keto-phenylpyruvate | cytoplasm | - | PHA2 | -
3-deoxy-D-arabino-heptulosonate 7-phosphate synthetase (No2) | 2.2769e-06 prot_Q09755 + pmet_r_0042 => 7-phospho-2-dehydro-3-deoxy-D-arabino-heptonic acid + phosphate | cytoplasm | - | ARO3 | -
indole-3-glycerol-phosphate synthase (No1) | 1-(2-carboxyphenylamino)-1-deoxy-D-ribulose 5-phosphate + H+ + 2.5025e-05 prot_Q92370 => 1-C-(indol-3-yl)glycerol 3-phosphate + CO2 + H2O | cytoplasm | - | TRP3 | -
tryptophan synthase (indoleglycerol phosphate) (No1) | 1-C-(indol-3-yl)glycerol 3-phosphate + L-serine + 0.012456 prot_O13831 => glyceraldehyde 3-phosphate + H2O + L-tryptophan | cytoplasm | - | TRP5 | -
aspartate transaminase (No1) | L-glutamate [mitochondrion] + oxaloacetate [mitochondrion] + 4.8393e-07 prot_O94320 [cytoplasm] => 2-oxoglutarate [mitochondrion] + L-aspartate [mitochondrion] | several | - | AAT1 | -
L-erythro-4-hydroxyglutamate:2-oxoglutarate aminotransferase (No1) | 2-oxoglutarate [mitochondrion] + erythro-4-hydroxy-L-glutamic acid [mitochondrion] + 8.6266e-07 prot_O94320 [cytoplasm] => 4-hydroxy-2-oxoglutarate [mitochondrion] + L-glutamate [mitochondrion] | several | - | AAT1 | -
aspartate transaminase (No1) | 2-oxoglutarate [peroxisome] + L-aspartate [peroxisome] + 8.6266e-07 prot_O42652 [cytoplasm] => L-glutamate [peroxisome] + oxaloacetate [peroxisome] | several | - | AAT2 | -
tyrosine transaminase (No1) | 3-(4-hydroxyphenyl)pyruvate [peroxisome] + L-glutamate [peroxisome] + 4.1459e-07 prot_O42652 [cytoplasm] => 2-oxoglutarate [peroxisome] + L-tyrosine [peroxisome] | several | - | AAT2 | -
L-erythro-4-hydroxyglutamate:2-oxoglutarate aminotransferase (No1) | 2-oxoglutarate [peroxisome] + erythro-4-hydroxy-L-glutamic acid [peroxisome] + 8.6266e-07 prot_O42652 [cytoplasm] => 4-hydroxy-2-oxoglutarate [peroxisome] + L-glutamate [peroxisome] | several | - | AAT2 | -
aspartate transaminase (reversible) (No1) | L-glutamate [peroxisome] + oxaloacetate [peroxisome] + 4.8393e-07 prot_O42652 [cytoplasm] => 2-oxoglutarate [peroxisome] + L-aspartate [peroxisome] | several | - | AAT2 | -

Genes: ARO8, BNA3, ARO3, ARO4, ARO1, TRP4, TRP2, TRP3, AAT2, AAT1, ARO7, ARO2, HIS5, PHA2, TYR1, TRP5

Subsystem: Phenylalanine, tyrosine and tryptophan biosynthesis